EMBL GEMs Domibacillus indicus SD 111: Glycerolipid metabolism
Organism: Domibacillus indicus SD 111
3 reactions and 6 genes.
The model file names no subsystems; reactions are grouped by the subsystem or pathway that their identifiers have in BiGG, VMH, KEGG or MetaCyc, so a group may be only a fragment of its pathway.

1. Alcohol dehydrogenase  glycerol  NADP (ALCD19y), EC 1.1.1.72
   D-Glyceraldehyde + H+ + Nicotinamide adenine dinucleotide phosphate - reduced -> Glycerol + Nicotinamide adenine dinucleotide phosphate  (cytosol)
   Genes: WP_046174169.1 or WP_046175863.1

2. Dihydroxyacetone kinase (DHAK), EC 2.7.1.29
   ATP + Dihydroxyacetone -> ADP + Dihydroxyacetone phosphate + H+  (cytosol)
   Genes: WP_046174845.1

3. D-Glyceraldehyde dehydrogenase (GLYALDDr), EC 1.2.1.3
   D-Glyceraldehyde + H2O + Nicotinamide adenine dinucleotide -> (R)-Glycerate + 2 H+ + Nicotinamide adenine dinucleotide - reduced  (cytosol)
   Genes: WP_046173409.1 or WP_046176182.1 or WP_046176599.1